MapMan bin: cell > motility > eukaryotes > flagellar associated proteins;RNA > regulation of transcription
Species: Chlamydomonas reinhardtii
Database: MapMan bin assignment (MapMan 3, JGI v5.5)
Parent bin: cell > motility > eukaryotes > flagellar associated proteins;RNA
Child terms with annotated genes: cell > motility > eukaryotes > flagellar associated proteins;RNA > regulation of transcription > putative transcription regulator (1)

cell > motility > eukaryotes > flagellar associated proteins;RNA > regulation of transcription > putative transcription regulator (1):
CHLRE_12g518107v5
